A KEGG organism pathway
Organism: Hymenobacter cellulosilyticus (Prokaryotes > Bacteria > Bacteroidota > Hymenobacter)
Projected from a reference pathway through KEGG orthologs, so not all of it need apply to this organism.

## Reactions
Succinate + Quinone => Fumarate + Hydroquinone. Quinone + Succinate <=> Hydroquinone + Fumarate (R02164, EC 1.3.5.1). Catalysed by succinate dehydrogenase iron-sulfur subunit: MUN79_13405; succinate dehydrogenase cytochrome b subunit: MUN79_13415.
Ubiquinone + NADH + H+ => Ubiquinol + NAD+. Ubiquinone + NADH + H+ + 4 H+ <=> Ubiquinol + NAD+ + 4 H+ (R11945, EC 7.1.1.2). Catalysed by NADH-quinone oxidoreductase subunit B: MUN79_08850; NADH-quinone oxidoreductase subunit C: MUN79_08845; NADH-quinone oxidoreductase subunit D: nuoD (MUN79_08840); NADH-quinone oxidoreductase subunit E: MUN79_08835; NADH-quinone oxidoreductase subunit F: nuoF (MUN79_08830); NADH-quinone oxidoreductase subunit I: MUN79_08815; NADH-quinone oxidoreductase subunit K: nuoK (MUN79_08775); NADH-quinone oxidoreductase subunit M: MUN79_08765; NADH-quinone oxidoreductase subunit N: MUN79_08760.

## Other genes on the map
cyoE (MUN79_26245): heme o synthase [K02257; EC 2.5.1.141]
MUN79_26230: cytochrome C oxidase subunit IV family protein [K02277; EC 7.1.1.9]
MUN79_18825: hypothetical protein [K02276; EC 7.1.1.9]
MUN79_26235: cytochrome c oxidase subunit 3 [K02276; EC 7.1.1.9]
MUN79_26240: cytochrome c oxidase subunit 3 [K02276; EC 7.1.1.9]
MUN79_26255: cbb3-type cytochrome c oxidase subunit I [K02274; EC 7.1.1.9]
MUN79_26260: cytochrome c oxidase subunit II [K02275; EC 7.1.1.9]
MUN79_26250: COX15/CtaA family protein [K02259; EC 1.17.99.9]
MUN79_04110: cytochrome ubiquinol oxidase subunit I [K00425; EC 7.1.1.7]
MUN79_04105: cytochrome d ubiquinol oxidase subunit II [K00426; EC 7.1.1.7]
MUN79_17675: c-type cytochrome [K08738]
atpD (MUN79_10870): F0F1 ATP synthase subunit beta [K02112; EC 7.1.2.2, 7.2.2.1]
atpG (MUN79_07195): ATP synthase F1 subunit gamma [K02115]
atpH (MUN79_07185): ATP synthase F1 subunit delta [K02113]
atpC (MUN79_10875): ATP synthase F1 subunit epsilon [K02114]
atpB (MUN79_07170): F0F1 ATP synthase subunit A [K02108]
MUN79_07180: F0F1 ATP synthase subunit B [K02109]
atpE (MUN79_07175): ATP synthase F0 subunit C [K02110]
MUN79_00720: inorganic diphosphatase [K01507; EC 3.6.1.1]
MUN79_07290: inorganic diphosphatase [K01507; EC 3.6.1.1]
MUN79_27020: inorganic diphosphatase [K01507; EC 3.6.1.1]

Name of this pathway: Oxidative phosphorylation - Hymenobacter cellulosilyticus
KEGG pathway hcu00190
Class: Metabolism > Energy metabolism

## Modules complete in this genome
Cytochrome c oxidase, prokaryotes (M00155)
